EMBL GEMs Acetobacter papayae JCM 25143: Cofactor and Prosthetic Group Biosynthesis
Organism: Acetobacter papayae JCM 25143
83 reactions and 47 genes.
The model file names no subsystems; reactions are grouped by the subsystem or pathway that their identifiers have in BiGG, VMH, KEGG or MetaCyc, so a group may be only a fragment of its pathway.

1. 4-aminobenzoate synthase (ADCL), EC 4.1.3.38
   4-amino-4-deoxychorismate → 4-Aminobenzoate + H+ + Pyruvate  (cytosol)

2. Dihydropteroate synthase (DHPS2), EC 2.5.1.15
   4-Aminobenzoate + 6-hydroxymethyl-dihydropterin pyrophosphate → Dihydropteroate + Diphosphate  (cytosol)
   Genes: WP_025861614.1

3. Dihydrofolate synthase (DHFS), EC 6.3.2.17
   ATP + Dihydropteroate + L-Glutamate → ADP + 7,8-Dihydrofolate + H+ + Phosphate  (cytosol)
   Genes: WP_025861614.1

4. Dihydrofolate reductase (DHFR), EC 1.5.1.3
   7,8-Dihydrofolate + H+ + NADPH ⇌ NADP+ + 5,6,7,8-Tetrahydrofolate  (cytosol)

5. 1-deoxy-D-xylulose 5-phosphate synthase (DXPS), EC 2.2.1.7
   Glyceraldehyde 3-phosphate + H+ + Pyruvate → CO2 + 1-deoxy-D-xylulose 5-phosphate  (cytosol)

6. 1-deoxy-D-xylulose reductoisomerase (DXPRIi), EC 1.1.1.267
   1-deoxy-D-xylulose 5-phosphate + H+ + NADPH → 2-C-methyl-D-erythritol 4-phosphate + NADP+  (cytosol)
   Genes: WP_025860747.1

7. 2-C-methyl-D-erythritol 4-phosphate cytidylyltransferase (MEPCT), EC 2.7.7.60
   2-C-methyl-D-erythritol 4-phosphate + CTP + H+ → 4-(cytidine 5'-diphospho)-2-C-methyl-D-erythritol + Diphosphate  (cytosol)

8. 4-(cytidine 5'-diphospho)-2-C-methyl-D-erythritol kinase (CDPMEK), EC 2.7.1.148
   4-(cytidine 5'-diphospho)-2-C-methyl-D-erythritol + ATP → 2-phospho-4-(cytidine 5'-diphospho)-2-C-methyl-D-erythritol + ADP + H+  (cytosol)
   Genes: WP_025860906.1

9. 2-C-methyl-D-erythritol 2,4-cyclodiphosphate synthase (MECDPS), EC 4.6.1.12
   2-phospho-4-(cytidine 5'-diphospho)-2-C-methyl-D-erythritol → 2-C-methyl-D-erythritol 2,4-cyclodiphosphate + CMP  (cytosol)
   Genes: WP_025860535.1

10. 2C-methyl-D-erythritol 2,4 cyclodiphosphate dehydratase (MECDPDH5)
   2-C-methyl-D-erythritol 2,4-cyclodiphosphate + 2 Flavodoxin reduced + H+ → 2 Flavodoxin semi oxidized + 1-hydroxy-2-methyl-2-(E)-butenyl 4-diphosphate + H2O  (cytosol)

11. 1-hydroxy-2-methyl-2-(E)-butenyl 4-diphosphate reductase (dmpp) (DMPPS), EC 1.17.1.2
   H+ + 1-hydroxy-2-methyl-2-(E)-butenyl 4-diphosphate + NADH → Dimethylallyl diphosphate + H2O + NAD+  (cytosol)
   Genes: WP_025860822.1

12. Dimethylallyltranstransferase (DMATT), EC 2.5.1.1
   Dimethylallyl diphosphate + Isopentenyl diphosphate → Geranyl diphosphate + Diphosphate  (cytosol)
   Genes: WP_025861111.1 or WP_025861117.1

13. Geranyltranstransferase (GRTT), EC 2.5.1.10
   Geranyl diphosphate + Isopentenyl diphosphate → Farnesyl diphosphate + Diphosphate  (cytosol)
   Genes: WP_025861111.1 or WP_025861117.1

14. Octaprenyl pyrophosphate synthase (OCTDPS), EC 2.5.1.90
   Farnesyl diphosphate + 5 Isopentenyl diphosphate → All-trans-Octaprenyl diphosphate + 5 Diphosphate  (cytosol)
   Genes: WP_025861117.1

15. 1,4-dihydroxy-2-naphthoate octaprenyltransferase (DHNAOT)
   1,4-Dihydroxy-2-naphthoate + All-trans-Octaprenyl diphosphate → 2-Demethylmenaquinone 8 + CO2 + H+ + Diphosphate  (cytosol)

16. S-adenosylmethione:2-demethylmenaquinone methyltransferase (AMMQT8_2)
   2-Demethylmenaquinone 8 + S-Adenosyl-L-methionine → S-Adenosyl-L-homocysteine + H+ + Menaquinone 8  (cytosol)
   Genes: WP_025859680.1

17. 1-hydroxy-2-methyl-2-(E)-butenyl 4-diphosphate reductase (ipdp) (IPDPS), EC 1.17.1.2
   H+ + 1-hydroxy-2-methyl-2-(E)-butenyl 4-diphosphate + NADH → H2O + Isopentenyl diphosphate + NAD+  (cytosol)
   Genes: WP_025860822.1

18. Thiazole phosphate synthesis (THZPSN)
   ATP + L-Cysteine + 1-deoxy-D-xylulose 5-phosphate + L-Tyrosine → 4-Methyl-5-(2-phosphoethyl)-thiazole + L-Alanine + AMP + CO2 + H+ + H2O + Diphosphate + 4-Hydroxy-benzyl alcohol  (cytosol)
   Genes: WP_025861761.1

19. Thiamine-phosphate diphosphorylase (TMPPP), EC 2.5.1.3
   2-Methyl-4-amino-5-hydroxymethylpyrimidine diphosphate + 4-Methyl-5-(2-phosphoethyl)-thiazole + H+ → Diphosphate + Thiamin monophosphate  (cytosol)
   Genes: WP_081773599.1

20. Thiamine-phosphate kinase (TMPK), EC 2.7.4.16
   ATP + Thiamin monophosphate → ADP + Thiamine diphosphate  (cytosol)
   Genes: WP_035370382.1

21. Thiamin pyrophosphatase (TDP), EC 3.6.1.15
   H2O + Thiamine diphosphate → H+ + Phosphate + Thiamin monophosphate  (cytosol)
   Genes: WP_025861191.1

22. Thiazole phosphate synthesis (THZPSN3)
   ATP + Dehydroglycine + 1-deoxy-D-xylulose 5-phosphate + H+ + IscS with bound sulfur + NADPH → 4-Methyl-5-(2-phosphoethyl)-thiazole + AMP + CO2 + 2 H2O + IscS sulfur acceptor protein + NADP+ + Diphosphate  (cytosol)

23. ISC Cysteine desulfuration (ICYSDS)
   L-Cysteine + IscS sulfur acceptor protein → L-Alanine + IscS with bound sulfur  (cytosol)
   Genes: WP_025861673.1

24. ISC [2Fe-2S] regeneration (I2FE2SR)
   [2Fe-1S] desulfurated iron-sulfur cluster + IscS with bound sulfur + IscU scaffold protein → 4 H+ + IscS sulfur acceptor protein + IscU with bound [2Fe-2S] cluster  (cytosol)

25. ISC [2Fe-2S] Transfer (I2FE2ST)
   4 H+ + IscU with bound [2Fe-2S] cluster → [2Fe-2S] iron-sulfur cluster + IscU scaffold protein  (cytosol)

26. Biotin synthase (BTS5)
   [2Fe-2S] iron-sulfur cluster + S-Adenosyl-L-methionine + Dethiobiotin → [2Fe-1S] desulfurated iron-sulfur cluster + Biotin + 5'-Deoxyadenosine + H+ + L-Methionine  (cytosol)
   Genes: WP_025859642.1

27. Biotin synthase (BTS3r), EC 2.8.1.6
   Dethiobiotin + 2 Sulfur ⇌ Biotin + Hydrogen sulfide  (cytosol)

28. 5'-deoxyadenosine nuclosidase (5DOAN)
   5'-Deoxyadenosine + H2O → 5'-deoxyribose + Adenine  (cytosol)

29. S-adenosylmethione:2-demthylmenaquinole methyltransferase (menaquinone 8) (AMMQLT8), EC 2.1.1.163
   2-Demethylmenaquinol 8 + S-Adenosyl-L-methionine → S-Adenosyl-L-homocysteine + H+ + Menaquinol 8  (cytosol)
   Genes: WP_025859680.1 or WP_025859835.1

30. 4-amino-2-methyl-5-phosphomethylpyrimidine synthetase (AMPMS)
   5-amino-1-(5-phospho-D-ribosyl)imidazole + H2O → 4-Amino-2-methyl-5-phosphomethylpyrimidine + 2 Formate + 4 H+  (cytosol)
   Genes: WP_025860407.1

31. Phosphomethylpyrimidine kinase (PMPK), EC 2.7.4.7
   4-Amino-2-methyl-5-phosphomethylpyrimidine + ATP → 2-Methyl-4-amino-5-hydroxymethylpyrimidine diphosphate + ADP  (cytosol)
   Genes: WP_081773599.1

32. 2-Methyl-4-amino-5-hydroxymethylpyrimidine diphosphatase (2MAHMP)
   2-Methyl-4-amino-5-hydroxymethylpyrimidine diphosphate + H2O → 4-Amino-2-methyl-5-phosphomethylpyrimidine + H+ + Phosphate  (cytosol)
   Genes: WP_025861191.1

33. 4-amino-2-methyl-5-phosphomethylpyrimidine synthetase (AMPMS2)
   5-amino-1-(5-phospho-D-ribosyl)imidazole + H2O + NAD+ → 4-Amino-2-methyl-5-phosphomethylpyrimidine + 2 Formate + 3 H+ + NADH  (cytosol)
   Genes: WP_025860407.1

34. Aspartate 1-decarboxylase (ASP1DC), EC 4.1.1.15
   L-Aspartate + H+ → Beta-Alanine + CO2  (cytosol)
   Genes: WP_025859604.1

35. Pantothenate synthase (PANTS), EC 6.3.2.1
   Beta-Alanine + ATP + (R)-Pantoate → AMP + H+ + (R)-Pantothenate + Diphosphate  (cytosol)

36. Pantothenate kinase (PNTK), EC 2.7.1.33
   ATP + (R)-Pantothenate → D-4'-Phosphopantothenate + ADP + H+  (cytosol)
   Genes: WP_025860068.1

37. Biotin synthase (ala-L producing) (BTS2)
   L-Cysteine + Dethiobiotin → L-Alanine + Biotin + 2 H+  (cytosol)
   Genes: WP_025859642.1

38. Biotin synthase (BTS4), EC 2.8.1.6
   S-Adenosyl-L-methionine + Dethiobiotin + Sulfur → Biotin + 5'-Deoxyadenosine + H+ + L-Methionine  (cytosol)
   Genes: WP_025859642.1

39. 1,4-dihydroxy-2-napthoyl-CoA synthase (DHNCOAS)
   H+ + O-Succinylbenzoyl-CoA → 1,4-dihydroxy-2-napthoyl-CoA + H2O  (cytosol)

40. 1,4-dihydroxy-2-napthoyl-CoA thioesterase (DHNCOAT)
   1,4-dihydroxy-2-napthoyl-CoA + H2O → CoA + 1,4-Dihydroxy-2-naphthoate + H+  (cytosol)
   Genes: WP_025860129.1

41. GDP diphosphokinase (GDPDPK), EC 2.7.6.5
   ATP + GDP → AMP + H+ + Guanosine 3',5'-bis(diphosphate)  (cytosol)

42. Guanosine-3',5'-bis(diphosphate) 3'-diphosphatase (PPGPPDP), EC 3.1.7.2
   H2O + Guanosine 3',5'-bis(diphosphate) → GDP + Diphosphate  (cytosol)
   Genes: WP_081773475.1

43. Gamma-glutamylcysteine synthetase (GLUCYS), EC 6.3.2.2
   ATP + L-Cysteine + L-Glutamate → ADP + Gamma-L-Glutamyl-L-cysteine + H+ + Phosphate  (cytosol)

44. Glutathione synthetase (GTHS), EC 6.3.2.3
   ATP + Gamma-L-Glutamyl-L-cysteine + Glycine → ADP + Reduced glutathione + H+ + Phosphate  (cytosol)
   Genes: WP_025860874.1

45. Formaldehyde glutathione ligase (spontaneous) (FALGTHLs), EC 4.4.1.22
   Formaldehyde + Reduced glutathione ⇌ Hydroxymethylglutathione  (cytosol)
   Genes: none (spontaneous)

46. Formaldehyde dehydrogenase (FALDH2), EC 1.1.1, 1.1.1.284
   Hydroxymethylglutathione + NAD+ ⇌ S-Formylglutathione + H+ + NADH  (cytosol)
   Genes: WP_025860612.1

47. S-Formylglutathione hydralase (SFGTHi), EC 3.1.2.12
   S-Formylglutathione + H2O → Formate + Reduced glutathione + H+  (cytosol)

48. Glutathione oxidoreductase (GTHOr), EC 1.8.1.7
   Oxidized glutathione + H+ + NADPH ⇌ 2 Reduced glutathione + NADP+  (cytosol)
   Genes: WP_025860365.1

49. Glutathione hydralase (periplasmic) (GTHRDHpp), EC 3.4.19, 3.4.19.13
   Reduced glutathione + H2O → Cys-Gly + L-Glutamate  (periplasm)
   Genes: WP_025861321.1

50. GTP cyclohydrolase I (GTPCI), EC 3.5.4.16
   GTP + H2O → 2-Amino-4-hydroxy-6-(erythro-1,2,3-trihydroxypropyl)dihydropteridine triphosphate + Formate + H+  (cytosol)
   Genes: WP_025859937.1 or WP_025861423.1

51. Dihydroneopterin triphosphate pyrophosphatase (DNTPPA), EC 3.6.1.67
   2-Amino-4-hydroxy-6-(erythro-1,2,3-trihydroxypropyl)dihydropteridine triphosphate + H2O → Dihydroneopterin monophosphate + H+ + Diphosphate  (cytosol)
   Genes: WP_025861610.1 or WP_081773419.1

52. Dihydroneopterin monophosphate dephosphorylase (DNMPPA), EC 3.6.1.-
   Dihydroneopterin monophosphate + H2O → Dihydroneopterin + Phosphate  (cytosol)
   Genes: WP_025861610.1 or WP_081773419.1

53. Dihydroneopterin aldolase reversible (DHNPA2r), EC 4.1.2.25
   Dihydroneopterin ⇌ 6-hydroxymethyl dihydropterin + Glycolaldehyde  (cytosol)
   Genes: WP_025861685.1

54. 6-hydroxymethyl-dihydropterin pyrophosphokinase (HPPK2), EC 2.7.6.3
   6-hydroxymethyl dihydropterin + ATP → 6-hydroxymethyl-dihydropterin pyrophosphate + AMP + H+  (cytosol)
   Genes: WP_025861003.1

55. GTP diphosphokinase (GTPDPK), EC 2.7.6.5
   ATP + GTP → AMP + Guanosine 3'-diphosphate 5'-triphosphate + H+  (cytosol)

56. Guanosine 3'-diphosphate 5'-triphosphate 3'-diphosphatase (GDPTPDP), EC 3.1.7.2
   Guanosine 3'-diphosphate 5'-triphosphate + H2O → GTP + Diphosphate  (cytosol)
   Genes: WP_081773475.1

57. Hydroxymethylpyrimidine kinase (ATP) (HMPK1), EC 2.7.1.49
   4-Amino-5-hydroxymethyl-2-methylpyrimidine + ATP → 4-Amino-2-methyl-5-phosphomethylpyrimidine + ADP + H+  (cytosol)
   Genes: WP_081773599.1

58. 3-methyl-2-oxobutanoate hydroxymethyltransferase (MOHMT), EC 2.1.2.11
   3-Methyl-2-oxobutanoate + H2O + 5,10-Methylenetetrahydrofolate → 2-Dehydropantoate + 5,6,7,8-Tetrahydrofolate  (cytosol)
   Genes: WP_025860417.1

59. 2-dehydropantoate 2-reductase (DPR), EC 1.1.1.169
   2-Dehydropantoate + H+ + NADPH → NADP+ + (R)-Pantoate  (cytosol)
   Genes: WP_025860632.1

60. NAD diphosphatase (NADDP), EC 3.6.1.9
   H2O + NAD+ → AMP + 2 H+ + NMN  (cytosol)
   Genes: WP_025861274.1

61. Nicotinamide-nucleotide adenylyltransferase (NMNAT), EC 2.7.7.18
   ATP + H+ + NMN → NAD+ + Diphosphate  (cytosol)
   Genes: WP_051543204.1

62. NAD kinase (NADK), EC 2.7.1.23
   ATP + NAD+ → ADP + H+ + NADP+  (cytosol)
   Genes: WP_025860281.1

63. Nicotinamidase (NNAM), EC 3.5.1.19
   H2O + Nicotinamide → Nicotinate + Ammonium  (cytosol)
   Genes: WP_025859904.1 or WP_025860401.1 or WP_035370716.1

64. Phosphopantothenoylcysteine decarboxylase (PPCDC), EC 4.1.1.36
   N-((R)-4-Phosphopantothenoyl)-L-cysteine + H+ → CO2 + Pantetheine 4'-phosphate  (cytosol)

65. Pantetheine-phosphate adenylyltransferase (PTPATi), EC 2.7.7.3
   ATP + H+ + Pantetheine 4'-phosphate → Dephospho-CoA + Diphosphate  (cytosol)
   Genes: WP_025860672.1

66. Dephospho-CoA kinase (DPCOAK), EC 2.7.1.24
   ATP + Dephospho-CoA → ADP + CoA + H+  (cytosol)

67. Pyridoxine kinase (PYDXNK), EC 2.7.1.35
   ATP + Pyridoxine → ADP + H+ + Pyridoxine 5'-phosphate  (cytosol)

68. Pyridoxine 5'-phosphate oxidase (PDX5POi), EC 1.4.3.5
   O2 + Pyridoxine 5'-phosphate → Hydrogen peroxide + Pyridoxal 5'-phosphate  (cytosol)
   Genes: WP_025859636.1

69. D-alanine transaminase (ALATA_D2)
   D-Alanine + Pyridoxal 5'-phosphate → Pyridoxamine 5'-phosphate + Pyruvate  (cytosol)

70. Pyridoxamine 5'-phosphate oxidase (PYAM5PO), EC 1.4.3.5
   H2O + O2 + Pyridoxamine 5'-phosphate → Hydrogen peroxide + Ammonium + Pyridoxal 5'-phosphate  (cytosol)
   Genes: WP_025859636.1

71. Riboflavin kinase (RBFK), EC 2.7.1.26
   ATP + Riboflavin → ADP + FMN + H+  (cytosol)
   Genes: WP_035370898.1 or WP_051543315.1

72. FMN adenylyltransferase (FMNAT), EC 2.7.7.2
   ATP + FMN + H+ → FAD + Diphosphate  (cytosol)
   Genes: WP_035370898.1

73. FMN reductase (FMNRx), EC 1.5.1.42
   FMN + H+ + NADH → Reduced FMN + NAD+  (cytosol)
   Genes: WP_035370292.1

74. Tyrosine lyase (TYRL), EC 4.1.99.19
   S-Adenosyl-L-methionine + NADPH + L-Tyrosine → P-Cresol + 5'-Deoxyadenosine + Dehydroglycine + H+ + L-Methionine + NADP+  (cytosol)
   Genes: WP_025861761.1

75. Glutamate-1-semialdehyde aminotransferase (G1SAT), EC 5.4.3.8
   L-Glutamate 1-semialdehyde ⇌ 5-Amino-4-oxopentanoate  (cytosol)

76. Porphobilinogen synthase (PPBNGS), EC 4.2.1.24
   2 5-Amino-4-oxopentanoate → H+ + 2 H2O + Porphobilinogen  (cytosol)
   Genes: WP_025860303.1

77. Hydroxymethylbilane synthase (HMBS), EC 4.3.1.8
   H2O + 4 Porphobilinogen → Hydroxymethylbilane + 4 Ammonium  (cytosol)

78. Uroporphyrinogen-III synthase (UPP3S), EC 4.2.1.75
   Hydroxymethylbilane → H2O + Uroporphyrinogen III  (cytosol)

79. Uroporphyrinogen methyltransferase (UPP3MT), EC 2.1.1.107
   2 S-Adenosyl-L-methionine + Uroporphyrinogen III → 2 S-Adenosyl-L-homocysteine + Dihydrosirohydrochlorin + H+  (cytosol)
   Genes: WP_025860725.1

80. Sirohydrochlorin dehydrogenase (NAD) (SHCHD2), EC 1.3.1.76
   Dihydrosirohydrochlorin + NAD+ → H+ + NADH + Sirohydrochlorin  (cytosol)
   Genes: WP_025860725.1

81. Sirohydrochlorin ferrochelatase (SHCHF), EC 4.99.1.4
   Fe2+ + Sirohydrochlorin → 3 H+ + Siroheme  (cytosol)
   Genes: WP_025860725.1

82. Glutamyl-tRNA reductase (GLUTRR), EC 1.2.1.70
   L-Glutamyl-tRNA(Glu) + H+ + NADPH → L-Glutamate 1-semialdehyde + NADP+ + TRNA (Glu)  (cytosol)

83. Glutamyl-tRNA synthetase (GLUTRS), EC 6.1.1.24
   ATP + L-Glutamate + TRNA (Glu) → AMP + L-Glutamyl-tRNA(Glu) + Diphosphate  (cytosol)
   Genes: WP_025860292.1 or WP_025860618.1

Genes: WP_025861191.1, WP_025859680.1, WP_025859835.1, WP_025860407.1, WP_025859604.1, WP_025859642.1, WP_025860906.1, WP_025861614.1, WP_025860129.1, WP_025861685.1, WP_025861111.1, WP_025861117.1, WP_025860822.1, WP_025861610.1, WP_081773419.1, WP_025860632.1, WP_025860747.1, WP_025860612.1, WP_035370898.1, WP_035370292.1, WP_081773475.1, WP_025860292.1, WP_025860618.1, WP_025860365.1, WP_025861321.1, WP_025860874.1, WP_025859937.1, WP_025861423.1, WP_081773599.1, WP_025861003.1, WP_025861673.1, WP_025860535.1, WP_025860417.1, WP_025861274.1, WP_025860281.1, WP_051543204.1, WP_025859904.1, WP_025860401.1, WP_035370716.1, WP_025859636.1, WP_025860068.1, WP_025860303.1, WP_025860672.1, WP_051543315.1, WP_025860725.1, WP_025861761.1, WP_035370382.1